Fatty acids biosynthesis in Candidatus Filomicrobium marinum strain Y

Genome GCF_000981545.1 (Alphaproteobacteria); 15 of 15 orthologous groups present.

- AccA, Acetyl-CoA carboxylase alpha subunit (COG0825; EC 6.4.1.2): YBN1229_RS03540 (WP_046476729.1, 340 aa)
- AccB, Biotin carboxyl carrier protein (COG0511): YBN1229_RS00110 (WP_046479726.1, 160 aa)
- AccC, Biotin carboxylase (COG0439; EC 6.3.4.14): YBN1229_RS00115 (WP_046475184.1, 446 aa)
- AccD, Acetyl-CoA carboxylase beta subunit (COG0777; EC 6.4.1.2): YBN1229_RS07985 (WP_046477904.1, 370 aa)
- FabD, Malonyl CoA-acyl carrier protein transacylase (COG0331; EC 2.3.1.39): YBN1229_RS14405 (WP_046478569.1, 315 aa)
- FabH, 3-oxoacyl-[acyl-carrier-protein] synthase III (COG0332; EC 2.3.1.41;EC 2.3.1.180): YBN1229_RS03570 (WP_046476732.1, 334 aa), YBN1229_RS12035 (WP_046479102.1, 325 aa)
- FabG, 3-oxoacyl-[acyl-carrier-protein] reductase (COG1028; EC 1.1.1.100): YBN1229_RS00050 (WP_046479713.1, 253 aa), YBN1229_RS00400 (WP_046475293.1, 262 aa), YBN1229_RS00525 (WP_046475355.1, 299 aa), YBN1229_RS00935 (WP_046475588.1, 254 aa), YBN1229_RS03000 (WP_046476550.1, 293 aa), YBN1229_RS05230 (WP_046477263.1, 252 aa), YBN1229_RS07030 (WP_046477629.1, 241 aa), YBN1229_RS08880 (WP_046478039.1, 250 aa), YBN1229_RS09590 (WP_046478145.1, 264 aa), YBN1229_RS11630 (WP_046479160.1, 238 aa), YBN1229_RS12125 (WP_046479089.1, 259 aa), YBN1229_RS14400 (WP_046478570.1, 247 aa), YBN1229_RS14460 (WP_046478561.1, 256 aa), YBN1229_RS15120 (WP_046478459.1, 251 aa), YBN1229_RS15340 (WP_046478424.1, 250 aa), YBN1229_RS17235 (WP_046479424.1, 250 aa), YBN1229_RS17400 (WP_046479451.1, 276 aa)
- FabA, 3-hydroxymyristoyl/3-hydroxydecanoyl-[acyl carrier protein] dehydratase (COG0764; EC 4.2.1.59): YBN1229_RS10225 (WP_046478239.1, 178 aa), YBN1229_RS13485 (WP_046478764.1, 166 aa)
- FabI, Enoyl-[acyl-carrier-protein] reductase (COG0623; EC 1.3.1.9): YBN1229_RS10215 (WP_046480243.1, 289 aa), YBN1229_RS10685 (WP_046478296.1, 281 aa), YBN1229_RS17385 (WP_046479449.1, 260 aa)
- FabB, 3-oxoacyl-[acyl-carrier-protein] synthase (COG0304; EC 2.3.1.41): YBN1229_RS10220 (WP_046478238.1, 410 aa), YBN1229_RS13910 (WP_046478642.1, 415 aa), YBN1229_RS14390 (WP_046478572.1, 420 aa)
- PaaJ, Acetyl-CoA acetyltransferase (COG0183; EC 2.3.1.9): YBN1229_RS03680 (WP_046476760.1, 398 aa), YBN1229_RS06965 (WP_160298690.1, 388 aa), YBN1229_RS07025 (WP_046477628.1, 396 aa), YBN1229_RS13890 (WP_046478645.1, 434 aa)
- FadB, 3-hydroxyacyl-CoA dehydrogenase (COG1250; EC 1.1.1.35): YBN1229_RS03685 (WP_197540876.1, 507 aa), YBN1229_RS05225 (WP_046480000.1, 305 aa), YBN1229_RS13885 (WP_046478646.1, 669 aa)
- CaiD, Enoyl-CoA hydratase/carnithine racemase (COG1024; EC 4.2.1.17;EC 4.2.1.149): YBN1229_RS00380 (WP_046475282.1, 265 aa), YBN1229_RS00535 (WP_046475361.1, 255 aa), YBN1229_RS03695 (WP_046476762.1, 256 aa), YBN1229_RS05880 (WP_046477356.1, 257 aa), YBN1229_RS10380 (WP_052743854.1, 250 aa), YBN1229_RS11735 (WP_046479143.1, 366 aa), YBN1229_RS12435 (WP_046479042.1, 280 aa), YBN1229_RS13885 (WP_046478646.1, 669 aa), YBN1229_RS17340 (WP_046479442.1, 264 aa)
- CaiA, Acyl-CoA dehydrogenase (COG1960; EC 1.3.99.-): YBN1229_RS00540 (WP_046475366.1, 591 aa), YBN1229_RS01630 (WP_046475930.1, 552 aa), YBN1229_RS03675 (WP_082101006.1, 410 aa), YBN1229_RS06300 (WP_046477413.1, 559 aa), YBN1229_RS12325 (WP_046480623.1, 403 aa), YBN1229_RS13880 (WP_046478647.1, 831 aa), YBN1229_RS15235 (WP_244464915.1, 556 aa)
- AcpP, Acyl carrier protein (COG0236): YBN1229_RS08445 (WP_197540899.1, 1376 aa), YBN1229_RS13905 (WP_046478643.1, 91 aa), YBN1229_RS14395 (WP_046478571.1, 80 aa)
